# Cysteine and methionine metabolism - Bradyrhizobium amphicarpaeae
KEGG pathway brq00270
Organism: Bradyrhizobium amphicarpaeae (Prokaryotes > Bacteria > Alphaproteobacteria > Bradyrhizobium)
The steps and any description are KEGG's general ones. This genome's genes are matched to them by orthology.
Class: Metabolism > Amino acid metabolism

Cysteine and methionine are sulfur-containing amino acids. Cysteine is synthesized from serine through different pathways in different organism groups. In bacteria and plants, cysteine is converted from serine (via acetylserine) by transfer of hydrogen sulfide. In animals, methionine-derived homocysteine is used as sulfur source and its condensation product with serine (cystathionine) is converted to cysteine. Cysteine is metabolized to pyruvate in multiple routes. Methionine is an essential amino acid, which animals cannot synthesize. In bacteria and plants, methionine is synthesized from aspartate. S-Adenosylmethionine (SAM), synthesized from methionine and ATP, is a methyl group donor in many important transfer reactions including DNA methylation for regulation of gene expression. SAM may also be used to regenerate methionine in the methionine salvage pathway.

Cysteine biosynthesis, serine => cysteine (module M00021, complete in this genome):
(1) L-Serine <=> O-Acetyl-L-serine. L-Serine + Acetyl-CoA <=> O-Acetyl-L-serine + CoA (R00586, EC 2.3.1.30). Catalysed by serine O-acetyltransferase: cysE (CIT40_01075), cysE (CIT40_19890), CIT40_27060.
(2) O-Acetyl-L-serine + Hydrogen sulfide => L-Cysteine. O-Acetyl-L-serine + Hydrogen sulfide <=> L-Cysteine + Acetate (R00897, EC 2.5.1.47). Catalysed by cysteine synthase: CIT40_14885, cysK (CIT40_15960).

Methionine biosynthesis, aspartate => homoserine => methionine (module M00017, partly present):
(1) L-Aspartate => 4-Phospho-L-aspartate. ATP + L-Aspartate <=> ADP + 4-Phospho-L-aspartate (R00480, EC 2.7.2.4). Catalysed by aspartate kinase: CIT40_01305.
(2) 4-Phospho-L-aspartate => L-Aspartate 4-semialdehyde. L-Aspartate 4-semialdehyde + Orthophosphate + NADP+ <=> 4-Phospho-L-aspartate + NADPH + H+ (R02291, EC 1.2.1.11). Catalysed by aspartate-semialdehyde dehydrogenase: CIT40_15990, CIT40_32965.
(3) L-Aspartate 4-semialdehyde <=> L-Homoserine. L-Homoserine + NAD+ <=> L-Aspartate 4-semialdehyde + NADH + H+ (R01773, EC 1.1.1.3). Catalysed by homoserine dehydrogenase: CIT40_14370. Alternatively: L-Homoserine + NADP+ <=> L-Aspartate 4-semialdehyde + NADPH + H+ (R01775, EC 1.1.1.3). Catalysed by homoserine dehydrogenase: CIT40_14370.
(4) L-Homoserine <=> O-Succinyl-L-homoserine. Succinyl-CoA + L-Homoserine <=> CoA + O-Succinyl-L-homoserine (R01777, EC 2.3.1.46). Catalysed by homoserine O-acetyltransferase/O-succinyltransferase: CIT40_02840, CIT40_25240; homoserine O-succinyltransferase/O-acetyltransferase: CIT40_01145.
(5) O-Succinyl-L-homoserine => L-Cystathionine. Reaction R03260. No gene is listed for this step.
(6) From the product of step 3: L-Homoserine => O-Phospho-L-homoserine. Reaction R01771. No gene is listed for this step.
(7) O-Phospho-L-homoserine => L-Cystathionine. Reaction R13363. No gene is listed for this step.
(8) L-Cystathionine => L-Homocysteine. L-Cystathionine + H2O <=> L-Homocysteine + Ammonia + Pyruvate (R01286, EC 4.4.1.13). Catalysed by cysteine-S-conjugate beta-lyase: metC (CIT40_14840).
(9) L-Homocysteine => L-Methionine. 5-Methyltetrahydrofolate + L-Homocysteine <=> Tetrahydrofolate + L-Methionine (R00946, EC 2.1.1.13). Catalysed by 5-methyltetrahydrofolate--homocysteine methyltransferase: metH (CIT40_28005). Alternatively: 5-Methyltetrahydropteroyltri-L-glutamate + L-Homocysteine <=> Tetrahydropteroyltri-L-glutamate + L-Methionine (R04405, EC 2.1.1.14). Catalysed by 5-methyltetrahydropteroyltriglutamate--homocysteine methyltransferase: CIT40_00580, CIT40_20060.

Methionine degradation (module M00035, partly present):
(1) L-Methionine => S-Adenosyl-L-methionine. Orthophosphate + Diphosphate + S-Adenosyl-L-methionine <=> ATP + L-Methionine + H2O (R00177, EC 2.5.1.6). Catalysed by S-adenosylmethionine synthetase: metK (CIT40_21700).
(2) S-Adenosyl-L-methionine => S-Adenosyl-L-homocysteine. Reaction R04858. No gene is listed for this step.
(3) S-Adenosyl-L-homocysteine => L-Homocysteine. S-Adenosyl-L-homocysteine + H2O <=> Adenosine + L-Homocysteine (R00192, EC 3.13.2.1). Catalysed by adenosylhomocysteinase: ahcY (CIT40_21695).
(4) L-Serine + L-Homocysteine => L-Cystathionine. Reaction R01290. No gene is listed for this step.

Further reactions:
  5-Methylthio-D-ribose => S-Methyl-5-thio-D-ribose 1-phosphate. ATP + 5-Methylthio-D-ribose <=> ADP + S-Methyl-5-thio-D-ribose 1-phosphate (R04143, EC 2.7.1.100). Catalysed by 5-methylthioribose kinase: mtnK (CIT40_16885).
  5'-Methylthioadenosine => S-Methyl-5-thio-D-ribose 1-phosphate. 5'-Methylthioadenosine + Orthophosphate <=> Adenine + S-Methyl-5-thio-D-ribose 1-phosphate (R01402, EC 2.4.2.28). Catalysed by 5'-methylthioadenosine phosphorylase: CIT40_30685; purine-nucleoside/S-methyl-5'-thioadenosine phosphorylase / adenosine deaminase: pgeF (CIT40_04235).
  S-Methyl-5-thio-D-ribose 1-phosphate <=> S-Methyl-5-thio-D-ribulose 1-phosphate (R04420, EC 5.3.1.23). Catalysed by methylthioribose-1-phosphate isomerase: mtnA (CIT40_30680).
  L-Methionine => Methanethiol. L-Methionine + H2O <=> Methanethiol + Ammonia + 2-Oxobutanoate (R00654, EC 4.4.1.11). Catalysed by methionine-gamma-lyase: CIT40_21495.
  Methanethiol => L-Methionine. O-Acetyl-L-homoserine + Methanethiol <=> L-Methionine + Acetate (R00651, EC 2.5.1.49). Catalysed by O-acetylhomoserine (thiol)-lyase: CIT40_01140, CIT40_17240, CIT40_29115.
  L-Homoserine => O-Acetyl-L-homoserine. Acetyl-CoA + L-Homoserine <=> CoA + O-Acetyl-L-homoserine (R01776, EC 2.3.1.31). Catalysed by homoserine O-acetyltransferase/O-succinyltransferase: CIT40_02840, CIT40_25240; homoserine O-succinyltransferase/O-acetyltransferase: CIT40_01145.
  O-Acetyl-L-homoserine => L-Homocysteine. O-Acetyl-L-homoserine + Hydrogen sulfide <=> L-Homocysteine + Acetate (R01287, EC 2.5.1.49). Catalysed by O-acetylhomoserine (thiol)-lyase: CIT40_01140, CIT40_17240, CIT40_29115.
  O-Acetyl-L-homoserine => L-Homocysteine. O-Acetyl-L-homoserine + Thiosulfate + Thioredoxin + H+ <=> L-Homocysteine + Sulfite + Thioredoxin disulfide + Acetate (R02026). Catalysed by O-acetylhomoserine (thiol)-lyase: CIT40_01140, CIT40_17240, CIT40_29115.
  2-Oxobutanoate <=> (S)-2-Aminobutanoate. (S)-2-Aminobutanoate + 2-Oxoglutarate <=> 2-Oxobutanoate + L-Glutamate (R10991, EC 2.6.1.42). Catalysed by branched-chain amino acid aminotransferase: CIT40_01200, CIT40_04170.
  (S)-2-Aminobutanoate => gamma-L-Glutamyl-L-2-aminobutyrate. ATP + L-Glutamate + (S)-2-Aminobutanoate <=> ADP + Orthophosphate + gamma-L-Glutamyl-L-2-aminobutyrate (R10993, EC 6.3.2.2). Catalysed by glutamate---cysteine ligase: CIT40_02210.
  O-Succinyl-L-homoserine => L-Homocysteine. O-Succinyl-L-homoserine + Hydrogen sulfide <=> L-Homocysteine + Succinate (R01288, EC 2.5.1.-). Catalysed by O-succinylhomoserine sulfhydrylase: CIT40_29880.
  L-Cysteine <=> Pyruvate. L-Cysteine + H2O <=> Hydrogen sulfide + Pyruvate + Ammonia (R00782, EC 4.4.1.13, 4.4.1.28). Catalysed by cysteine-S-conjugate beta-lyase: metC; L-cysteine desulfidase: CIT40_01170.
  3-Sulfino-L-alanine => 3-Sulfinylpyruvate. 3-Sulfino-L-alanine + 2-Oxoglutarate <=> 3-Sulfinylpyruvate + L-Glutamate (R02619, EC 2.6.1.1). Catalysed by aspartate aminotransferase: CIT40_04415.
  Mercaptopyruvate => Pyruvate. Mercaptopyruvate + Thioredoxin <=> Hydrogen sulfide + Pyruvate + Thioredoxin disulfide (R03105, EC 2.8.1.2). Catalysed by thiosulfate/3-mercaptopyruvate sulfurtransferase: CIT40_07285, CIT40_20670, sseA (CIT40_25315).
  L-Cysteine <=> Mercaptopyruvate. L-Cysteine + 2-Oxoglutarate <=> Mercaptopyruvate + Glutamate (R00896, EC 2.6.1.1). Catalysed by aspartate aminotransferase: CIT40_04415.
  L-Cysteate <=> 3-Sulfopyruvate. L-Cysteate + 2-Oxoglutarate <=> 3-Sulfopyruvate + L-Glutamate (R02433, EC 2.6.1.1). Catalysed by aspartate aminotransferase: CIT40_04415.
  L-Cystine => Thiocysteine. L-Cystine + H2O <=> Pyruvate + Ammonia + Thiocysteine (R02408, EC 4.4.1.13). Catalysed by cysteine-S-conjugate beta-lyase: metC.
  O-Phospho-L-serine <=> 3-Phosphonooxypyruvate. O-Phospho-L-serine + 2-Oxoglutarate <=> 3-Phosphonooxypyruvate + L-Glutamate (R04173, EC 2.6.1.52). Catalysed by phosphoserine aminotransferase: CIT40_04495.
  3-Phosphonooxypyruvate <=> 3-Phospho-D-glycerate. 3-Phospho-D-glycerate + NAD+ <=> 3-Phosphonooxypyruvate + NADH + H+ (R01513, EC 1.1.1.95). Catalysed by D-3-phosphoglycerate dehydrogenase / 2-oxoglutarate reductase: serA (CIT40_04500), CIT40_09070, CIT40_10440, CIT40_15550, CIT40_24585, CIT40_26600, serA (CIT40_29245).
  O-Phospho-L-serine => L-Cysteine. O-Phospho-L-serine + Hydrogen sulfide <=> L-Cysteine + Orthophosphate (R07274, EC 2.5.1.47). Catalysed by cysteine synthase: CIT40_14885, cysK.
  1-Aminocyclopropane-1-carboxylate => 2-Oxobutanoate. 1-Aminocyclopropane-1-carboxylate + H2O <=> 2-Oxobutanoate + Ammonia (R00997, EC 3.5.99.7). Catalysed by 1-aminocyclopropane-1-carboxylate deaminase: CIT40_01160.
  (2R)-3-Sulfolactate <=> 3-Sulfopyruvate. (2R)-3-Sulfolactate + NAD+ <=> 3-Sulfopyruvate + NADH + H+ (R07136, EC 1.1.1.37). Catalysed by malate dehydrogenase: mdh (CIT40_00130).

Compounds on the reference map, across all species:
S-Adenosyl-L-methionine; S-Adenosyl-L-homocysteine; Pyruvate; L-Alanine; L-Aspartate; Glutathione; Sulfate; L-Serine; L-Methionine; Sulfite; L-Cysteine; 2-Oxobutanoate; L-Homocysteine; 5'-Methylthioadenosine; 3-Phospho-D-glycerate; L-Homoserine; Hydrogen sulfide; Methanethiol; L-Aspartate 4-semialdehyde; L-Cystine; L-Cysteate; 3-Sulfino-L-alanine; D-Cysteine; Mercaptopyruvate; O-Acetyl-L-serine; O-Phospho-L-serine; O-Acetyl-L-homoserine; O-Phospho-L-homoserine; O-Succinyl-L-homoserine; S-Adenosylmethioninamine; 4-Methylthio-2-oxobutanoic acid; 1-Aminocyclopropane-1-carboxylate; L-Homocystine; Thiocysteine; Dehydroalanine; L-Cystathionine; (S)-2-Aminobutanoate; L-Methionine S-oxide; 4-Phospho-L-aspartate; 5-Methylthio-D-ribose; N-Formylmethionine; 3-Phosphonooxypyruvate; S-Inosyl-L-homocysteine; S-Ribosyl-L-homocysteine; S-Methyl-5-thio-D-ribose 1-phosphate; S-Methyl-5-thio-D-ribulose 1-phosphate; Nicotianamine; Aminoacyl-L-methionine; S-Glutathionyl-L-cysteine; 3-Sulfinylpyruvate; 3-Sulfopyruvate; 3-Mercaptolactate; S-Sulfo-L-cysteine; Ethylene; 3-(Methylthio)propanoate; Sulfur dioxide; 1-Deoxy-D-xylulose 5-phosphate; HSO3-; (S)-3-Sulfolactate; (2R)-3-Sulfolactate; 1,2-Dihydroxy-5-(methylthio)pent-1-en-3-one; 2,3-Diketo-5-methylthiopentyl-1-phosphate; 2-Hydroxy-3-keto-5-methylthiopentenyl-1-phosphate; N-Acyl-L-homoserine lactone; 5'-S-Methyl-5'-thioinosine; gamma-L-Glutamyl-L-2-aminobutyrate; Ophthalmate; S-Methyl-1-thio-D-xylulose 5-phosphate

Modules complete in this genome:
  Cysteine biosynthesis, serine => cysteine (M00021)

Related pathways:
  Glycolysis / Gluconeogenesis; Alanine, aspartate and glutamate metabolism; Glycine, serine and threonine metabolism; Valine, leucine and isoleucine biosynthesis; Taurine and hypotaurine metabolism; Glutathione metabolism; Pyruvate metabolism; Propanoate metabolism; Pantothenate and CoA biosynthesis; Terpenoid backbone biosynthesis; Sulfur metabolism
